# Oxidative phosphorylation - Komagataeibacter xylinus
KEGG pathway gxl00190
Organism: Komagataeibacter xylinus (Prokaryotes > Bacteria > Alphaproteobacteria > Komagataeibacter)
The steps and any description are KEGG's general ones. This genome's genes are matched to them by orthology.
Class: Metabolism > Energy metabolism

## Reactions
  Succinate + Quinone => Fumarate + Hydroquinone. Quinone + Succinate <=> Hydroquinone + Fumarate (R02164, EC 1.3.5.1). Catalysed by succinate dehydrogenase flavoprotein subunit: H845_3013; succinate dehydrogenase iron-sulfur subunit: H845_3014; succinate dehydrogenase cytochrome b subunit: H845_3011; succinate dehydrogenase membrane anchor subunit: H845_3012.
  Ubiquinone + NADH + H+ => Ubiquinol + NAD+. Ubiquinone + NADH + H+ + 4 H+ <=> Ubiquinol + NAD+ + 4 H+ (R11945, EC 7.1.1.2). Catalysed by NADH-quinone oxidoreductase subunit A: H845_1116, H845_2045; NADH-quinone oxidoreductase subunit B: H845_2044, H845_1115; NADH-quinone oxidoreductase subunit C: H845_2043; NADH-quinone oxidoreductase subunit D: H845_2042; NADH-quinone oxidoreductase subunit E: H845_1113, H845_2041; NADH-quinone oxidoreductase subunit F: H845_1112, H845_2040; NADH-quinone oxidoreductase subunit G: H845_2039, H845_1111; NADH-quinone oxidoreductase subunit H: H845_2038, H845_1110; NADH-quinone oxidoreductase subunit I: H845_2037, H845_1109; NADH-quinone oxidoreductase subunit J: H845_2036, H845_1107; NADH-quinone oxidoreductase subunit K: H845_1106, H845_2035; NADH-quinone oxidoreductase subunit L: H845_2034, H845_1105; NADH-quinone oxidoreductase subunit M: H845_2499, H845_1103; NADH-quinone oxidoreductase subunit N: H845_2033, H845_1102; NADH-quinone oxidoreductase subunit C/D: H845_1114.

## Other genes on the map
  H845_1245: NADH dehydrogenase [K03885; EC 1.6.5.9]
  H845_1254: NADH dehydrogenase [K03885; EC 1.6.5.9]
  H845_185: ubiquinol-cytochrome c reductase iron-sulfur subunit [K00411; EC 7.1.1.8]
  H845_591: cytochrome c1 [K00413]
  H845_3196: ubiquinol-cytochrome c reductase cytochrome b [K00410, K00412]
  H845_566: protoheme IX farnesyltransferase [K02257; EC 2.5.1.141]
  H845_610: cytochrome o ubiquinol oxidase subunit IV [K02300]
  H845_1007: hypothetical protein [K02277; EC 7.1.1.9]
  H845_1006: cytochrome c oxidase subunit III [K02276; EC 7.1.1.9]
  H845_565: Cytochrome-c oxidase [K02274; EC 7.1.1.9]
  H845_1005: cytochrome c oxidase, subunit I [K02274; EC 7.1.1.9]
  H845_1004: putative cytochrome c oxidase subunit 2 precursor [K02275; EC 7.1.1.9]
  H845_3065: putative cytochrome c oxidase assembly protein [K02259; EC 1.17.99.9]
  H845_3257: putative cytochrome C subunit protein [K00404; EC 7.1.1.9]
  H845_3274: putative cytochrome C subunit protein [K00404; EC 7.1.1.9]
  H845_3258: putative cytochrome C oxidase (monoheme and diheme subunits) [K00405]
  H845_3275: putative cytochrome C oxidase (monoheme and diheme subunits) [K00405]
  H845_609: cytochrome o ubiquinol oxidase subunit III [K02299]
  H845_608: cytochrome o ubiquinol oxidase subunit I [K02298; EC 7.1.1.3]
  H845_607: cytochrome o ubiquinol oxidase subunit II [K02297; EC 7.1.1.3]
  H845_1564: cytochrome bd ubiquinol oxidase subunit I [K00425; EC 7.1.1.7]
  H845_1565: cytochrome bd ubiquinol oxidase subunit II [K00426; EC 7.1.1.7]
  H845_1657: cytochrome c class I [K08738]
  H845_2680: ATP synthase subunit alpha [K02111; EC 7.1.2.2, 7.2.2.1]
  H845_2678: ATP synthase subunit beta [K02112; EC 7.1.2.2, 7.2.2.1]
  H845_2679: ATP synthase subunit gamma [K02115]
  H845_2681: ATP synthase F1, delta subunit [K02113]
  H845_2677: ATP synthase epsilon chain [K02114]
  H845_3185: ATP synthase subunit A [K02108]
  H845_3187: H+transporting two-sector ATPase B/B' subunit [K02109]
  H845_3188: H+transporting two-sector ATPase B/B' subunit [K02109]
  H845_3186: H+transporting two-sector ATPase C subunit [K02128]
  H845_2944: inorganic pyrophosphatase [K01507; EC 3.6.1.1]
  H845_629: polyphosphate kinase [K00937; EC 2.7.4.1]
  H845_1266: Polyphosphate kinase 2 family [K22468; EC 2.7.4.34]

## Modules complete in this genome
  NADH:quinone oxidoreductase, prokaryotes (M00144)
  Succinate dehydrogenase, prokaryotes (M00149)
  Cytochrome bc1 complex respiratory unit (M00151)
  Cytochrome c oxidase, prokaryotes (M00155)
  Cytochrome o ubiquinol oxidase (M00417)
